Glutathione metabolism in Sapayoa aenigma

Class: Sulfur metabolism. Proteins placed by automatic annotation (unreviewed entries).

Member: gamma-glutamyltransferase (EC 2.3.2.2); glutathione gamma-glutamate hydrolase (EC 3.4.19.13). Genes: Ggt7 (SAPAEN_R02343, A0A7K7T9Q7)
  an N-terminal (5-L-glutamyl)-[peptide] + an alpha-amino acid = 5-L-glutamyl amino acid + an N-terminal L-alpha-aminoacyl-[peptide] [RHEA:23904]
  an S-substituted glutathione + H2O = an S-substituted L-cysteinylglycine + L-glutamate [RHEA:59468]
  glutathione + H2O = L-cysteinylglycine + L-glutamate [RHEA:28807]
Member: glutathione gamma-glutamate hydrolase (EC 3.4.19.13); gamma-glutamyltransferase (EC 2.3.2.2). Genes: Ggt5 (SAPAEN_R10275, A0A7K7SFY4), Ggt1 (SAPAEN_R13031, A0A7K7SHX6)
  an S-substituted glutathione + H2O = an S-substituted L-cysteinylglycine + L-glutamate [RHEA:59468]
  glutathione + H2O = L-cysteinylglycine + L-glutamate [RHEA:28807]
  an N-terminal (5-L-glutamyl)-[peptide] + an alpha-amino acid = 5-L-glutamyl amino acid + an N-terminal L-alpha-aminoacyl-[peptide] [RHEA:23904]
